Pathway: Apoptosis - multiple species - Dinoponera quadriceps
KEGG pathway dqu04215
Organism: Dinoponera quadriceps (Eukaryotes > Animals > Insects > Hymenoptera)
Genes are placed on KEGG's reference pathway by orthology. The organism may not use every step.
Class: Cellular Processes > Cell growth and death

Apoptosis is an evolutionarily conserved process used by multicellular organisms to developmentally regulate cell number or to eliminate cells that are potentially detrimental to the organism. The major players are caspases, caspase inhibitors, members of the Bcl-2 family of pro- and anti-apoptotic proteins and adaptors of the Ced-4/APAF-1 type. Mammals, by comparison with Caenorhabditis and Drosophila, exhibit highly complex extrinsic and intrinsic pathways for apoptosis induction. However, recent analyses of whole genome sequences from cnidarians (e.g. Hydra) suggest that the caspase and Bcl-2 families were already highly complex in cnidarians and that Caenorhabditis and Drosophila lost many of the genes involved in apoptosis.

Interactions and regulation (reference wiring, genes placed by orthology)
Fadd activates Dredd.
Dredd activates 106748001 [CASP7]/106742148 [CASP7].
HtrA2 inhibits Diap2/Det.
Diap2/Det inhibits 106748001 [CASP7]/106742148 [CASP7].
Septin4 inhibits Diap2/Det.
CytC activates Dark.
wgn indirectly activates bsk.
bsk indirectly activates Dark.
Dark activates Dronc.
Dronc activates 106748001 [CASP7]/106742148 [CASP7].
106751824 [BIRC7_8]/106745429 [BIRC7_8]/106745020 [BIRC7_8] inhibits 106748001 [CASP7]/106742148 [CASP7].
106751824 [BIRC7_8]/106745429 [BIRC7_8]/106745020 [BIRC7_8] inhibits Dronc by ubiquitination.

Genes
Fadd (106740719): uncharacterized protein LOC106740719 [K02373]
Dredd (106743797): caspase-8-like isoform X1 [K04398; EC 3.4.22.61]
106748001: caspase-1-like isoform X1 [K04397; EC 3.4.22.60]
106742148: caspase-1-like isoform X1 [K04397; EC 3.4.22.60]
106752039: uncharacterized protein LOC106752039 [K04570]
CytC (106743424): cytochrome c-2 [K08738]
Dark (106744477): apoptotic protease-activating factor 1 isoform X1 [K02084]
HtrA2 (106750279): serine protease HTRA2, mitochondrial isoform X1 [K08669; EC 3.4.21.108]
Septin4 (106749526): septin-2 isoform X1 [K16943]
Diap2 (106751808): baculoviral IAP repeat-containing protein 7-like isoform X1 [K16060]
Det (106748600): baculoviral IAP repeat-containing protein 5 [K08731]
wgn (106750545): uncharacterized protein LOC106750545 isoform X1 [K16679]
bsk (106748609): stress-activated protein kinase JNK isoform X1 [K04440; EC 2.7.11.24]
Dronc (106742390): caspase-3-like [K20009; EC 3.4.22.-]
106751824: death-associated inhibitor of apoptosis 1-like isoform X1 [K16061]
106745429: baculoviral IAP repeat-containing protein 3-like [K16061]
106745020: death-associated inhibitor of apoptosis 1-like isoform X1 [K16061]
Atg6 (106746997): beclin-1-like protein isoform X1 [K08334]
Bruce (106740764): baculoviral IAP repeat-containing protein 6 isoform X1 [K10586; EC 2.3.2.23]
